A KEGG organism pathway
Organism: Corynebacterium guangdongense (Prokaryotes > Bacteria > Actinomycetota > Corynebacterium)
Derived from the reference map by orthology, which does not show that the pathway is active here.

[Reaction sequence 1]
1) Phosphoenolpyruvate + CO2 => Oxaloacetate. Orthophosphate + Oxaloacetate <=> H2O + Phosphoenolpyruvate + CO2 (R00345, EC 4.1.1.31). Catalysed by phosphoenolpyruvate carboxylase: ppc (CGUA_00945).
2) Oxaloacetate => (S)-Malate. (S)-Malate + NAD+ <=> Oxaloacetate + NADH + H+ (R00342, EC 1.1.1.37). Catalysed by malate dehydrogenase: mdh (CGUA_10280).

[Reaction sequence 2 (genes listed for only part of it)]
1) CO2 + D-Ribulose 1,5-bisphosphate => 3-Phospho-D-glycerate. Reaction R00024. No gene is listed for this step.
2) 3-Phospho-D-glycerate => 3-Phospho-D-glyceroyl phosphate. ATP + 3-Phospho-D-glycerate <=> ADP + 3-Phospho-D-glyceroyl phosphate (R01512, EC 2.7.2.3). Catalysed by phosphoglycerate kinase: pgk (CGUA_06955).
3) 3-Phospho-D-glyceroyl phosphate => D-Glyceraldehyde 3-phosphate. D-Glyceraldehyde 3-phosphate + Orthophosphate + NAD+ <=> 3-Phospho-D-glyceroyl phosphate + NADH + H+ (R01061, EC 1.2.1.12). Catalysed by glyceraldehyde 3-phosphate dehydrogenase (phosphorylating): gap1 (CGUA_04275), gap2 (CGUA_06960).
4) D-Glyceraldehyde 3-phosphate <=> Glycerone phosphate (R01015, EC 5.3.1.1). Catalysed by triosephosphate isomerase (TIM): tpiA (CGUA_06950).
5) D-Glyceraldehyde 3-phosphate + Glycerone phosphate => D-Fructose 1,6-bisphosphate. D-Fructose 1,6-bisphosphate <=> Glycerone phosphate + D-Glyceraldehyde 3-phosphate (R01068, EC 4.1.2.13). Catalysed by fructose-bisphosphate aldolase, class II: fba (CGUA_11915).
6) D-Fructose 1,6-bisphosphate => D-Fructose 6-phosphate. D-Fructose 1,6-bisphosphate + H2O <=> D-Fructose 6-phosphate + Orthophosphate (R00762, EC 3.1.3.11). Catalysed by fructose-1,6-bisphosphatase II: glpX (CGUA_04625).
7) D-Fructose 6-phosphate + D-Glyceraldehyde 3-phosphate <=> D-Erythrose 4-phosphate + D-Xylulose 5-phosphate (R01067, EC 2.2.1.1). Catalysed by transketolase: tkt (CGUA_06920).
8) D-Erythrose 4-phosphate + Glycerone phosphate => Sedoheptulose 1,7-bisphosphate. Sedoheptulose 1,7-bisphosphate <=> Glycerone phosphate + D-Erythrose 4-phosphate (R01829, EC 4.1.2.13). Catalysed by fructose-bisphosphate aldolase, class II: fba.
9) From the product of step 7: D-Erythrose 4-phosphate + D-Fructose 6-phosphate => Sedoheptulose 7-phosphate + D-Glyceraldehyde 3-phosphate. Sedoheptulose 7-phosphate + D-Glyceraldehyde 3-phosphate <=> D-Erythrose 4-phosphate + D-Fructose 6-phosphate (R08575, EC 2.2.1.2). Catalysed by transaldolase: tal (CGUA_06925).
10) From the product of step 8: Sedoheptulose 1,7-bisphosphate => Sedoheptulose 7-phosphate. Reaction R01845. No gene is listed for this step.
11) Sedoheptulose 7-phosphate + D-Glyceraldehyde 3-phosphate <=> D-Ribose 5-phosphate + D-Xylulose 5-phosphate (R01641, EC 2.2.1.1). Catalysed by transketolase: tkt.
12) D-Ribose 5-phosphate <=> D-Ribulose 5-phosphate (R01056, EC 5.3.1.6). Catalysed by ribose 5-phosphate isomerase B: ywlF (CGUA_04800), rpiB (CGUA_10585).
13) From the product of step 11: D-Xylulose 5-phosphate => D-Ribulose 5-phosphate. D-Ribulose 5-phosphate <=> D-Xylulose 5-phosphate (R01529, EC 5.1.3.1). Catalysed by ribulose-phosphate 3-epimerase: rpe (CGUA_07010).
14) D-Ribulose 5-phosphate => D-Ribulose 1,5-bisphosphate. Reaction R01523. No gene is listed for this step.

Name of this pathway: Carbon fixation in photosynthetic organisms - Corynebacterium guangdongense
KEGG pathway cgf00710
Class: Metabolism > Energy metabolism

[Modules complete in this genome]
* CAM (Crassulacean acid metabolism), dark (M00168)
